Cofactor and Prosthetic Group Biosynthesis in Entomoplasma melaleucae ATCC 49191
Subsystem of EMBL GEMs Entomoplasma melaleucae ATCC 49191, a genome-scale metabolic model of Entomoplasma melaleucae ATCC 49191. It holds 39 reactions and 20 genes.
The model file names no subsystems; reactions are grouped by the subsystem or pathway that their identifiers have in BiGG, VMH, KEGG or MetaCyc, so a group may be only a fragment of its pathway.

1. Acyl-carrier protein synthase, EC 2.7.8.7
   Apoprotein + Coenzyme A => Acyl carrier protein + H+ + Adenosine 3',5'-bisphosphate  (cytosol)
   Genes: WP_028124098.1

2. Dihydrofolate synthase, EC 6.3.2.17
   ATP + Dihydropteroate + L-Glutamate => ADP + 7,8-Dihydrofolate + H+ + Phosphate  (cytosol)
   Genes: WP_028123980.1

3. Dihydrofolate reductase, EC 1.5.1.3
   7,8-Dihydrofolate + H+ + Nicotinamide adenine dinucleotide phosphate - reduced <=> Nicotinamide adenine dinucleotide phosphate + 5,6,7,8-Tetrahydrofolate  (cytosol)
   Genes: WP_028124099.1

4. 1-deoxy-D-xylulose 5-phosphate synthase, EC 2.2.1.7
   Glyceraldehyde 3-phosphate + H+ + Pyruvate => CO2 + 1-deoxy-D-xylulose 5-phosphate  (cytosol)

5. 1-deoxy-D-xylulose reductoisomerase, EC 1.1.1.267
   1-deoxy-D-xylulose 5-phosphate + H+ + Nicotinamide adenine dinucleotide phosphate - reduced => 2-C-methyl-D-erythritol 4-phosphate + Nicotinamide adenine dinucleotide phosphate  (cytosol)

6. 2-C-methyl-D-erythritol 4-phosphate cytidylyltransferase, EC 2.7.7.60
   2-C-methyl-D-erythritol 4-phosphate + CTP + H+ => 4-(cytidine 5'-diphospho)-2-C-methyl-D-erythritol + Diphosphate  (cytosol)

7. 4-(cytidine 5'-diphospho)-2-C-methyl-D-erythritol kinase, EC 2.7.1.148
   4-(cytidine 5'-diphospho)-2-C-methyl-D-erythritol + ATP => 2-phospho-4-(cytidine 5'-diphospho)-2-C-methyl-D-erythritol + ADP + H+  (cytosol)

8. 2-C-methyl-D-erythritol 2,4-cyclodiphosphate synthase, EC 4.6.1.12
   2-phospho-4-(cytidine 5'-diphospho)-2-C-methyl-D-erythritol => 2-C-methyl-D-erythritol 2,4-cyclodiphosphate + CMP  (cytosol)

9. GTP cyclohydrolase I, EC 3.5.4.16
   GTP + H2O => 2-Amino-4-hydroxy-6-(erythro-1,2,3-trihydroxypropyl)dihydropteridine triphosphate + Formate + H+  (cytosol)

10. Dihydroneopterin triphosphate pyrophosphatase, EC 3.6.1.67
   2-Amino-4-hydroxy-6-(erythro-1,2,3-trihydroxypropyl)dihydropteridine triphosphate + H2O => Dihydroneopterin monophosphate + H+ + Diphosphate  (cytosol)
   Genes: WP_051584611.1

11. Dihydroneopterin monophosphate dephosphorylase, EC 3.6.1.-
   Dihydroneopterin monophosphate + H2O => Dihydroneopterin + Phosphate  (cytosol)
   Genes: WP_051584611.1

12. GTP diphosphokinase, EC 2.7.6.5
   ATP + GTP => AMP + Guanosine 3'-diphosphate 5'-triphosphate + H+  (cytosol)
   Genes: WP_084485296.1

13. Guanosine 3'-diphosphate 5'-triphosphate 3'-diphosphatase, EC 3.1.7.2
   Guanosine 3'-diphosphate 5'-triphosphate + H2O => GTP + Diphosphate  (cytosol)

14. 1-hydroxy-2-methyl-2-(E)-butenyl 4-diphosphate reductase (ipdp), EC 1.17.1.2
   H+ + 1-hydroxy-2-methyl-2-(E)-butenyl 4-diphosphate + Nicotinamide adenine dinucleotide - reduced => H2O + Isopentenyl diphosphate + Nicotinamide adenine dinucleotide  (cytosol)
   Genes: WP_051584596.1

15. Dimethylallyltranstransferase, EC 2.5.1.1
   Dimethylallyl diphosphate + Isopentenyl diphosphate => Geranyl diphosphate + Diphosphate  (cytosol)

16. Geranyltranstransferase, EC 2.5.1.10
   Geranyl diphosphate + Isopentenyl diphosphate => Farnesyl diphosphate + Diphosphate  (cytosol)

17. Heme O synthase, EC 2.5.1.-
   Farnesyl diphosphate + H2O + Protoheme => Heme O + Diphosphate  (cytosol)

18. Octaprenyl pyrophosphate synthase, EC 2.5.1.90
   Farnesyl diphosphate + 5 Isopentenyl diphosphate => All-trans-Octaprenyl diphosphate + 5 Diphosphate  (cytosol)

19. 1,4-dihydroxy-2-naphthoate octaprenyltransferase
   1,4-Dihydroxy-2-naphthoate + All-trans-Octaprenyl diphosphate => 2-Demethylmenaquinone 8 + CO2 + H+ + Diphosphate  (cytosol)

20. S-adenosylmethione:2-demethylmenaquinone methyltransferase
   2-Demethylmenaquinone 8 + S-Adenosyl-L-methionine => S-Adenosyl-L-homocysteine + H+ + Menaquinone 8  (cytosol)

21. Isopentenyl-diphosphate D-isomerase, EC 5.3.3.2
   Isopentenyl diphosphate <=> Dimethylallyl diphosphate  (cytosol)
   Genes: WP_028124260.1

22. NAD diphosphatase, EC 3.6.1.9
   H2O + Nicotinamide adenine dinucleotide => AMP + 2 H+ + NMN  (cytosol)
   Genes: WP_028124075.1

23. Nicotinamide-nucleotide adenylyltransferase, EC 2.7.7.18
   ATP + H+ + NMN => Nicotinamide adenine dinucleotide + Diphosphate  (cytosol)
   Genes: WP_028124108.1

24. NAD kinase, EC 2.7.1.23
   ATP + Nicotinamide adenine dinucleotide => ADP + H+ + Nicotinamide adenine dinucleotide phosphate  (cytosol)
   Genes: WP_028124455.1

25. NADP phosphatase, EC 3.1.3.-
   H2O + Nicotinamide adenine dinucleotide phosphate => Nicotinamide adenine dinucleotide + Phosphate  (cytosol)

26. NAD synthase (nh3), EC 6.3.1.5
   ATP + Deamino-NAD+ + Ammonium => AMP + H+ + Nicotinamide adenine dinucleotide + Diphosphate  (cytosol)
   Genes: WP_028124307.1

27. Nicotinamidase, EC 3.5.1.19
   H2O + Nicotinamide => Nicotinate + Ammonium  (cytosol)
   Genes: WP_028124140.1

28. Naphthoate synthase, EC 4.1.3.36
   O-Succinylbenzoyl-CoA => Coenzyme A + 1,4-Dihydroxy-2-naphthoate  (cytosol)

29. Pantothenate kinase, EC 2.7.1.33
   ATP + (R)-Pantothenate => D-4'-Phosphopantothenate + ADP + H+  (cytosol)
   Genes: WP_028124174.1

30. Phosphopantothenoylcysteine decarboxylase, EC 4.1.1.36
   N-((R)-4-Phosphopantothenoyl)-L-cysteine + H+ => CO2 + Pantetheine 4'-phosphate  (cytosol)

31. Pantetheine-phosphate adenylyltransferase, EC 2.7.7.3
   ATP + H+ + Pantetheine 4'-phosphate => Dephospho-CoA + Diphosphate  (cytosol)

32. Dephospho-CoA kinase, EC 2.7.1.24
   ATP + Dephospho-CoA => ADP + Coenzyme A + H+  (cytosol)
   Genes: WP_051584603.1

33. Riboflavin kinase, EC 2.7.1.26
   ATP + Riboflavin => ADP + FMN + H+  (cytosol)
   Genes: WP_028124214.1 or WP_051584597.1

34. FMN adenylyltransferase, EC 2.7.7.2
   ATP + FMN + H+ => Flavin adenine dinucleotide oxidized + Diphosphate  (cytosol)
   Genes: WP_028124214.1 or WP_051584597.1

35. Ribosylnicotinamide kinase, EC 2.7.1.22
   ATP + N Ribosylnicotinamide C11H15N2O5 => ADP + H+ + NMN  (cytosol)

36. Thiamine kinase, EC 2.7.1.89
   ATP + Thiamin => ADP + H+ + Thiamin monophosphate  (cytosol)

37. Thiamine-phosphate kinase, EC 2.7.4.16
   ATP + Thiamin monophosphate => ADP + Thiamine diphosphate  (cytosol)
   Genes: WP_028124369.1

38. Pyridoxal kinase, EC 2.7.1.35
   ATP + Pyridoxal => ADP + H+ + Pyridoxal 5'-phosphate  (cytosol)

39. Pyridoxal 5-phosphate phosphatase, EC 3.1.3.74
   H2O + Pyridoxal 5'-phosphate => Phosphate + Pyridoxal  (cytosol)
   Genes: WP_028123905.1 or WP_028124270.1 or WP_084485316.1